Phenazine biosynthesis - Thioclava litoralis
KEGG pathway tlb00405
Organism: Thioclava litoralis (Prokaryotes > Bacteria > Alphaproteobacteria > Thioclava)
The steps and any description are KEGG's general ones. This genome's genes are matched to them by orthology.
Only part of this genome's gene assignments is listed here.
Class: Metabolism > Biosynthesis of other secondary metabolites

Reactions:
Chorismate => Anthranilate. Chorismate + L-Glutamine <=> Anthranilate + Pyruvate + L-Glutamate (R00986, EC 4.1.3.27). Catalysed by anthranilate synthase component I: trpE (RPE78_11085).
